RNA degradation - Rhynchophorus ferrugineus (red palm weevil)
KEGG pathway rfg03018
Organism: Rhynchophorus ferrugineus (red palm weevil) (Eukaryotes > Animals > Insects > Coleoptera)
The steps and any description are KEGG's general ones. This genome's genes are matched to them by orthology.
Class: Genetic Information Processing > Folding, sorting and degradation

[Interactions and regulation (reference wiring, genes placed by orthology)]
pAbp/143196723 [PABPC] binds 143199795 [TOB].
pAbp/143196723 [PABPC] activates Pop2.

[Genes]
Pfk (143197926): 6-phosphofructokinase 1 [K00850; EC 2.7.1.11]
PNPase (143195828): polyribonucleotide nucleotidyltransferase [K00962; EC 2.7.7.8]
Rrp45 (143191347): exosome complex component RRP45 [K03678]
Hsc70-5 (143195143): molecular chaperone DnaK [K04043]
Hsp60A (143192448): chaperonin GroEL [K04077; EC 5.6.1.7]
Csl4 (143193830): exosome complex component CSL4 [K07573]
Cnot4 (143192814): (RefSeq) LOW QUALITY PROTEIN: CCR4-NOT transcription complex subunit 4 [K10643; EC 2.3.2.27]
Ski6 (143194916): exosome complex component RRP41 [K11600]
PAN2 (143189294): PAB-dependent poly(A)-specific ribonuclease subunit 2 [K12571; EC 3.1.13.4]
Not3 (143204236): CCR4-NOT transcription complex subunit 3 [K12580]
Pop2 (143204803): CCR4-NOT transcription complex subunit 7/8 [K12581]
Dis3 (143198408): exosome complex exonuclease DIS3/RRP44 [K12585; EC 3.1.13.-]
143191391: exosome complex component RRP43 [K12586]
143194913: exosome complex component MTR3 [K12587]
Rrp42 (143199066): exosome complex component RRP42 [K12589]
Rrp46 (143195374): exosome complex component RRP46 [K12590]
Rrp6 (143202109): exosome complex exonuclease RRP6 [K12591; EC 3.1.13.-]
Rrp47 (143198507): exosome complex protein LRP1 [K12592]
Mpp6 (143206844): M-phase phosphoprotein 6, animal type [K12593]
Mtr4 (143199874): (RefSeq) exosome RNA helicase Mtr4 [K12598; EC 5.6.2.6]
tst (143201614): antiviral helicase SKI2 [K12599; EC 5.6.2.6]
143194973: superkiller protein 3 [K12600]
143199779: WD repeat-containing protein 61 [K12602]
twin (143191673): CCR4-NOT transcription complex subunit 6 [K12603; EC 3.1.13.4]
Not1 (143198936): CCR4-NOT transcription complex subunit 1 [K12604]
Rga (143201005): CCR4-NOT transcription complex subunit 2 [K12605]
Rcd-1 (143193182): CCR4-NOT transcription complex subunit 9 [K12606]
Not10 (143200995): CCR4-NOT transcription complex subunit 10 [K12607]
DCP1 (143200258): mRNA-decapping enzyme 1B [K12611; EC 3.-.-.-]
me31B (143205129): (RefSeq) ATP-dependent RNA helicase me31b [K12614; EC 5.6.2.7]
Ge-1 (143201132): enhancer of mRNA-decapping protein 4 [K12616]
Patr-1 (143192379): DNA topoisomerase 2-associated protein PAT1 [K12617]
pcm (143202255): (RefSeq) 5'-3' exoribonuclease pacman [K12618; EC 3.1.13.-]
Rat1 (143201360): 5'-3' exoribonuclease 2 [K12619; EC 3.1.13.-]
LSm1 (143195863): U6 snRNA-associated Sm-like protein LSm1 [K12620]
143199186: U6 snRNA-associated Sm-like protein LSm2 [K12621]
LSm3 (143206801): (RefSeq) U6 snRNA-associated Sm-like protein LSm3 isoform X1 [K12622]
143203958: U6 snRNA-associated Sm-like protein LSm5 [K12624]
143201766: U6 snRNA-associated Sm-like protein LSm6 [K12625]
LSm7 (143205790): (RefSeq) U6 snRNA-associated Sm-like protein LSm7 [K12626]
143192820: U6 snRNA-associated Sm-like protein LSm8 [K12627]
143196723: polyadenylate-binding protein 1-like [K13126]
pAbp (143197441): (RefSeq) poly(A) binding protein [K13126]
Rhau (143206857): ATP-dependent DNA/RNA helicase DHX36-like isoform X1 [K14442; EC 5.6.2.6]
143199795: uncharacterized protein LOC143199795 [K14443]
